Ubiquinone biosynthesis in Puccinia striiformis f. sp. tritici PST-78

Class: Cofactor biosynthesis. Proteins placed by automatic annotation (unreviewed entries).

Member: 2-methoxy-6-polyprenyl-1,4-benzoquinol methylase (EC 2.1.1.201). Genes: COQ5 (PSTG_10826, A0A0L0VAA4)
  a 2-methoxy-6-(all-trans-polyprenyl)benzene-1,4-diol + S-adenosyl-L-methionine = a 5-methoxy-2-methyl-3-(all-trans-polyprenyl)benzene-1,4-diol + S-adenosyl-L-homocysteine + H(+) [RHEA:28286]
Member: 3-demethylubiquinol 3-O-methyltransferase (EC 2.1.1.64); polyprenyldihydroxybenzoate methyltransferase (EC 2.1.1.114). Genes: COQ3 (PSTG_07390, A0A0L0VJ11)
  a 3-demethylubiquinol + S-adenosyl-L-methionine = a ubiquinol + S-adenosyl-L-homocysteine + H(+) [RHEA:44380]
  a 3-demethylubiquinone + S-adenosyl-L-methionine = a ubiquinone + S-adenosyl-L-homocysteine [RHEA:81215]
  a 3,4-dihydroxy-5-(all-trans-polyprenyl)benzoate + S-adenosyl-L-methionine = a 4-hydroxy-3-methoxy-5-(all-trans-polyprenyl)benzoate + S-adenosyl-L-homocysteine + H(+) [RHEA:44452]
Member: 4-hydroxybenzoate polyprenyltransferase (EC 2.5.1.39). Genes: PSTG_04612 (A0A0L0VS55)
  an all-trans-polyprenyl diphosphate + 4-hydroxybenzoate = a 4-hydroxy-3-(all-trans-polyprenyl)benzoate + diphosphate [RHEA:44504]
Member: 4-hydroxy-3-methoxy-5-polyprenylbenzoate decarboxylase (EC 4.1.1.130). Genes: COQ4 (PSTG_00065, A0A0L0W5E9)
  a 4-hydroxy-3-methoxy-5-(all-trans-polyprenyl)benzoate + H(+) = a 2-methoxy-6-(all-trans-polyprenyl)phenol + CO2 [RHEA:81179]
Member: 4-hydroxy-3-polyprenylbenzoate 5-hydroxylase (EC 1.14.15.45); 2-methoxy-6-polyprenylphenol 4-hydroxylase (EC 1.14.15.46). Genes: COQ6 (PSTG_00431, A0A0L0W4V0)
  a 4-hydroxy-3-(all-trans-polyprenyl)benzoate + 2 reduced [2Fe-2S]-[ferredoxin] + O2 + 2 H(+) = a 3,4-dihydroxy-5-(all-trans-polyprenyl)benzoate + 2 oxidized [2Fe-2S]-[ferredoxin] + H2O [RHEA:81195]
  a 2-methoxy-6-(all-trans-polyprenyl)phenol + 2 reduced [2Fe-2S]-[ferredoxin] + O2 + 2 H(+) = a 2-methoxy-6-(all-trans-polyprenyl)benzene-1,4-diol + 2 oxidized [2Fe-2S]-[ferredoxin] + H2O [RHEA:81183]
